Sulfur metabolism - Caldicellulosiruptor bescii
KEGG pathway ate00920
Organism: Caldicellulosiruptor bescii (Prokaryotes > Bacteria > other Bacillota > Caldicellulosiruptor)
The steps and any description are KEGG's general ones. This genome's genes are matched to them by orthology.
Class: Metabolism > Energy metabolism

[Cysteine biosynthesis, serine => cysteine (module M00021, complete in this genome)]
1. L-Serine => O-Acetyl-L-serine. L-Serine + Acetyl-CoA <=> O-Acetyl-L-serine + CoA (R00586, EC 2.3.1.30). Catalysed by serine O-acetyltransferase: Athe_2254.
2. O-Acetyl-L-serine + Hydrogen sulfide => L-Cysteine. O-Acetyl-L-serine + Hydrogen sulfide <=> L-Cysteine + Acetate (R00897, EC 2.5.1.47). Catalysed by cysteine synthase: Athe_1165, Athe_1615.

[Further reactions]
* Sulfate <=> Adenylyl sulfate. ATP + Sulfate <=> Diphosphate + Adenylyl sulfate (R00529, EC 2.7.7.4). Catalysed by sulfate adenylyltransferase subunit 1: Athe_1194; sulfate adenylyltransferase subunit 2: Athe_1193.
* Adenylyl sulfate <=> Sulfite. AMP + Sulfite + FAD <=> Adenylyl sulfate + FADH2 (R08553, EC 1.8.99.2). Catalysed by adenylylsulfate reductase, subunit A: Athe_1191; adenylylsulfate reductase, subunit B: Athe_1192.
* 3'-Phosphoadenylyl sulfate => Adenylyl sulfate. 3'-Phosphoadenylyl sulfate + H2O <=> Adenylyl sulfate + Orthophosphate (R00508, EC 3.1.3.7). Catalysed by bifunctional oligoribonuclease and PAP phosphatase NrnA: Athe_1053.
* L-Homoserine => O-Succinyl-L-homoserine. Succinyl-CoA + L-Homoserine <=> CoA + O-Succinyl-L-homoserine (R01777, EC 2.3.1.46). Catalysed by homoserine O-acetyltransferase/O-succinyltransferase: Athe_1125.

[Other genes on the map]
* Athe_1182: aliphatic sulfonates family ABC transporter, periplsmic ligand-binding protein [K15553]
* Athe_1184: binding-protein-dependent transport systems inner membrane component [K15554]
* Athe_1183: ABC transporter related [K15555; EC 7.6.2.14]

[Modules complete in this genome]
* Cysteine biosynthesis, serine => cysteine (M00021)
